ephb1
Organism: Xenopus tropicalis

Ligands in cell-cell communication lists:
efna4: listed by ConnectomeDB2025; inferred from the human pair; PMID 22568954
efnb1: listed by ConnectomeDB2025; inferred from the human pair; PMID 12223469, 15777695, 22568954
efnb2: listed by ConnectomeDB2025; inferred from the human pair; PMID 15777695, 22568954, 8559144
efnb3: listed by ConnectomeDB2025; inferred from the human pair; PMID 22568954, 25100946